Triacylglycerol biosynthesis in Marinobacter antarcticus

Class: Glycerolipid metabolism. Proteins placed by automatic annotation (unreviewed entries).

Member: diacylglycerol O-acyltransferase (EC 2.3.1.20). Genes: SAMN05216369_0406 (A0A1M6PNY5), SAMN05216369_1059 (A0A1M6QQF4), SAMN05216369_1079 (A0A1M6QRM6), SAMN05216369_1223 (A0A1M6QZ99), SAMN05216369_3366 (A0A1M6VVK5)
  an acyl-CoA + a 1,2-diacyl-sn-glycerol = a triacyl-sn-glycerol + CoA [RHEA:10868]
